Organism: Heyndrickxia coagulans DSM 1 ATCC 7050, genome GCF_000832905.1 (Bacilli); 5 of 5 orthologous groups of one pathway present.

- GcvP1, Glycine cleavage system protein P (pyridoxal-binding), N-terminal domain (COG0403; EC 1.4.4.2): BF29_RS03690 (WP_029141284.1, 450 aa)
- GcvP2, Glycine cleavage system protein P (pyridoxal-binding), C-terminal domain (COG1003; EC 1.4.4.2): BF29_RS03685 (WP_013859634.1, 486 aa)
- GcvT, Glycine cleavage system protein T (aminomethyltransferase) (COG0404; EC 2.1.2.10): BF29_RS03695 (WP_029142074.1, 373 aa)
- GcvH, Glycine cleavage system protein H (lipoate-binding) (COG0509): BF29_RS06515 (WP_017554848.1, 127 aa)
- Lpd, Dihydrolipoyl dehydrogenase (COG1249; EC 1.8.1.4): BF29_RS00050 (WP_029141721.1, 470 aa), BF29_RS02175 (WP_029142640.1, 459 aa), BF29_RS03480 (WP_029142210.1, 470 aa)

Pathway or system: Glycine cleavage.
